Organism: Oryza sativa Japonica Group
Source: MapMan bin assignment (MapMan store resource 541)

Genes assigned to this bin (1):
- LOC4338665 (protein N-terminal glutamine amidohydrolase-like)

MapMan bin: Protein homeostasis > ubiquitin-proteasome system > N-degron pathways > Arg/N-degron pathway > N-terminal modification > Nt-glutamine amidase (NTAQ)
Identifier: 19.2.1.2.1.3
Parent bin: Protein homeostasis > ubiquitin-proteasome system > N-degron pathways > Arg/N-degron pathway > N-terminal modification
